Metabolic network seed_Seed243230_1 of Deinococcus radiodurans (strain ATCC 13939 / DSM 20539 / JCM 16871 / CCUG 27074 / LMG 4051 / NBRC 15346 / NCIMB 9279 / VKM B-1422 / R1): one group of reactions.

- 2,5-Dihydro-5-oxofuran-2-acetate lyase (decyclizing) (rxn02782): cis,cis-muconate + H(+) <=> (S)-muconolactone [cytoplasm]. Genes: peg.2053

Group: Isomerases: intramolecular lyases (EC 5.5)
